D-alanine biosynthesis in Candidatus Nanopelagicus limnae

Class: Amino-acid biosynthesis. Proteins placed by automatic annotation (unreviewed entries).

Sub-pathway: D-alanine from L-alanine
Step 1 of 1: alanine racemase (EC 5.1.1.1). Genes: alr (B1s21122_00995, A0A249JWQ0)
  L-alanine = D-alanine [RHEA:20249]
